# Linoleic acid metabolism - Sardina pilchardus (sardine)
KEGG pathway spil00591
Organism: Sardina pilchardus (sardine) (Eukaryotes > Animals > Fishes > other Teleostei)
Genes are placed on KEGG's reference pathway by orthology. The organism may not use every step.
Class: Metabolism > Lipid metabolism

## Reactions
* Phosphatidylcholine => Linoleate. Phosphatidylcholine + H2O <=> 1-Acyl-sn-glycero-3-phosphocholine + Linoleate (R07064, EC 3.1.1.4). Catalysed by secretory phospholipase A2: proca1 (134099646); calcium-independent phospholipase A2: pla2g6 (134095132); HRAS-like suppressor 3: 134080104.
